MapMan bin: RNA biosynthesis > RNA polymerase II-dependent transcription > RNA polymerase-II phosphorylation/dephosphorylation > group-I phosphatase
Species: Spirodela polyrhiza
Database: MapMan bin assignment (MapMan store resource 545)
Identifier: 15.3.2.2
Parent bin: RNA biosynthesis > RNA polymerase II-dependent transcription > RNA polymerase-II phosphorylation/dephosphorylation

Genes assigned to this bin (2):
- spipo16g0034100
- spipo23g0002600
